GMP biosynthesis in Leptospira biflexa serovar Patoc strain 'Patoc 1 (Paris)'

Class: Purine metabolism. Proteins placed by automatic annotation (unreviewed entries).

Other members. Genes: guaA (LEPBI_I1615, B0SR21)
